Oxidative phosphorylation - Marinobacter salarius
KEGG pathway msr00190
Organism: Marinobacter salarius (Prokaryotes > Bacteria > other Gammaproteobacteria > Marinobacter)
Derived from the reference map by orthology, which does not show that the pathway is active here.
Class: Metabolism > Energy metabolism

## Reactions
- Succinate + Quinone => Fumarate + Hydroquinone. Quinone + Succinate <=> Hydroquinone + Fumarate (R02164, EC 1.3.5.1). Catalysed by succinate dehydrogenase iron-sulfur subunit: sdhB (AU15_07080); succinate dehydrogenase cytochrome b subunit: AU15_07065; succinate dehydrogenase membrane anchor subunit: AU15_07070.
- Ubiquinone + NADH + H+ => Ubiquinol + NAD+. Ubiquinone + NADH + H+ + 4 H+ <=> Ubiquinol + NAD+ + 4 H+ (R11945, EC 7.1.1.2). Catalysed by NADH-quinone oxidoreductase subunit A: AU15_17185, AU15_17685; NADH-quinone oxidoreductase subunit F: AU15_17705; NADH-quinone oxidoreductase subunit H: AU15_17715; NADH-quinone oxidoreductase subunit I: AU15_17720; NADH-quinone oxidoreductase subunit J: AU15_17210; NADH-quinone oxidoreductase subunit K: AU15_17730; NADH-quinone oxidoreductase subunit N: AU15_14085; NADH-quinone oxidoreductase subunit C/D: AU15_17695.

## Other genes on the map
- AU15_04660: FAD-dependent pyridine nucleotide-disulfide oxidoreductase [K03885; EC 1.6.5.9]
- AU15_20385: cytochrome B [K00412]
- AU15_04380: MFS transporter [K02276; EC 7.1.1.9]
- AU15_04370: cytochrome B559 subunit alpha [K02275; EC 7.1.1.9]
- AU15_04400: cytochrome B561 [K02259; EC 1.17.99.9]
- AU15_12960: peptidase S41 [K00405]
- AU15_12955: cytochrome oxidase [K00407]
- AU15_12950: cytochrome CBB3 [K00406]
- AU15_08010: membrane protein [K00425; EC 7.1.1.7]
- AU15_08005: cytochrome D ubiquinol oxidase subunit II [K00426; EC 7.1.1.7]
- AU15_04045: F0F1 ATP synthase subunit alpha [K02111; EC 7.1.2.2, 7.2.2.1]
- AU15_04050: F0F1 ATP synthase subunit delta [K02113]
- atpC (AU15_04030): F0F1 ATP synthase subunit epsilon [K02114]
- AU15_04065: F0F1 ATP synthase subunit A [K02108]
- AU15_04055: ATP synthase subunit B [K02109]
- AU15_02630: inorganic pyrophosphatase [K01507; EC 3.6.1.1]
- AU15_01915: polyphosphate kinase [K00937; EC 2.7.4.1]
